MapMan bin: Protein biosynthesis > organelle machinery > plastidial ribosome > plastidial ribosome-associated proteins > ribosome biogenesis GTPase (RgbA)
Species: Triticum dicoccoides
Database: MapMan bin assignment (PLAZA 5.0)
Identifier: 17.7.2.3.7
Parent bin: Protein biosynthesis > organelle machinery > plastidial ribosome > plastidial ribosome-associated proteins

Genes assigned to this bin (2):
- TRIDC1BG045590
- TRIDC1AG040130
